MapMan bin: RNA processing > pre-mRNA splicing > U12-type-intron-specific minor spliceosome > U11/U12 small nuclear ribonucleoprotein particle (snRNP) > RNA chaperone (U11/U12-31K)
Species: Calamus simplicifolius
Database: MapMan bin assignment (PLAZA 5.0)
Identifier: 16.2.4.2.3
Parent bin: RNA processing > pre-mRNA splicing > U12-type-intron-specific minor spliceosome > U11/U12 small nuclear ribonucleoprotein particle (snRNP)

Genes assigned to this bin (1):
- CALSI_Maker00045786
